Xyloglucan biosynthesis

Organism: Corchorus olitorius
Source: Plant Reactome R-COL-5655101; GO: xyloglucan biosynthetic process (GO:0009969)

Inferred computationally, by protein orthology, from the curated rice pathway; names of forms and residue numbers follow that pathway's proteins.

Part of: Carbohydrate metabolism

Steps (the source gives no order; links and order are inferred where one step's product is used by another):

1. (1->4)-beta-D-glucan + UDP-xyl -> GXGG xyloglucan + UDP
(1->4)-beta-D-glucan + UDP-Xyl => GXGG xyloglucan + UDP
Location: Golgi lumen
Where:
  UDP-Xyl = UDP-alpha-D-xylose(2-)
  GXGG xyloglucan = GXGG xylogulcan
Followed by: step 2

2. UDP-xyl + GXGG xyloglucan -> XXXG xyloglucan + UDP
2 UDP-Xyl + GXGG xyloglucan => XXXG xyloglucan + 2 H+ + 2 UDP
Location: Golgi lumen
Catalysed by: Xyloglucan Xylosyl transferase, xyloglucan 6-xylosyltransferase activity (EC 2.4.2.39)
Where:
  XXXG xyloglucan = XXXG xylogulcan
  Xyloglucan Xylosyl transferase = any of A0A1R3K4A1, Homologues of Xyloglucan Xylosyl transferase (LOC_Os12g05380)
  Homologues of Xyloglucan Xylosyl transferase (LOC_Os12g05380) = any of A0A1R3JUP1, A0A1R3G419
Followed by: step 3

3. XXXG xyloglucan + UDP-Gal -> XXLG xyloglucan + UDP
XXXG xyloglucan + UDP-Gal => XXLG xyloglucan + UDP
Location: Golgi lumen
Catalysed by: A0A1R3K9P7, hexosyltransferase activity (EC 2.4.1)
Where:
  UDP-Gal = UDP-alpha-D-galactose(2-)
  XXLG xyloglucan = XXLG xylogulcan

4. XLLG xyloglucan + GDP-fuc -> XLFG xyloglucan + GDP
XLLG xyloglucan + GDP-Fuc => XLFG xyloglucan + GDP + H+
Location: Golgi lumen
Catalysed by: alpha-1,2-fucosyltransferase, 3-galactosyl-N-acetylglucosaminide 4-alpha-L-fucosyltransferase activity (EC 2.4.1.65)
Where:
  XLLG xyloglucan = XLLG xylogulcan
  GDP-Fuc = GDP-beta-L-fucose(2-)
  XLFG xyloglucan = XLFG xylogulcan
  alpha-1,2-fucosyltransferase = any of Homologues of alpha-1,2-fucosyltransferase (LOC_Os02g52630), A0A1R3K9P7
  Homologues of alpha-1,2-fucosyltransferase (LOC_Os02g52630) = any of A0A1R3G481, A0A1R3H2R5

Participating genes (6): A0A1R3G419, A0A1R3G481, A0A1R3H2R5, A0A1R3JUP1, A0A1R3K4A1, A0A1R3K9P7